Fatty acids biosynthesis in Candidatus Niyogibacteria bacterium

Genome GCA_016432485.1 (Other_Bacteria); 4 of 15 orthologous groups present.

- FabG, 3-oxoacyl-[acyl-carrier-protein] reductase (COG1028; EC 1.1.1.100): HYY55_01395 (QQG46480.1, 257 aa), HYY55_01600 (QQG46521.1, 253 aa)
  a (3R)-hydroxyacyl-[ACP] + NADP(+) = a 3-oxoacyl-[ACP] + NADPH + H(+)
- PaaJ, Acetyl-CoA acetyltransferase (COG0183; EC 2.3.1.9): HYY55_03660 (QQG46035.1, 399 aa), HYY55_03735 (QQG46046.1, 402 aa)
  2 acetyl-CoA = acetoacetyl-CoA + CoA
- CaiD, Enoyl-CoA hydratase/carnithine racemase (COG1024; EC 4.2.1.17;EC 4.2.1.149): HYY55_00640 (QQG46341.1, 265 aa)
  (1) a 4-saturated-(3S)-3-hydroxyacyl-CoA = a (3E)-enoyl-CoA + H2O. (2) a (3S)-3-hydroxyacyl-CoA = a (2E)-enoyl-CoA + H2O; (R)-carnitinyl-CoA = crotonobetainyl-CoA + H2O
- CaiA, Acyl-CoA dehydrogenase (COG1960; EC 1.3.99.-): HYY55_04020 (QQG46100.1, 388 aa)
Not found in this genome: AccA (COG0825), AccB (COG0511), AccC (COG0439), AccD (COG0777), FabD (COG0331), FabH (COG0332), FabA (COG0764), FabI (COG0623), FabB (COG0304), FadB (COG1250), AcpP (COG0236)
